model_VN_M9_vio-fad (27410/group-assignment-2021-group_1_vibrio_natriegens_2021): Valine, leucine and isoleucine degradation
Organism: Vibrio natriegens NBRC 15636 = ATCC 14048 = DSM 759
7 reactions and 6 genes.
The model file names no subsystems; reactions are grouped by the subsystem or pathway that their identifiers have in BiGG, VMH, KEGG or MetaCyc, so a group may be only a fragment of its pathway.

reaction | equation | compartment | EC | gene rule | PMID
3-hydroxyacyl-CoA dehydratase (3-hydroxyisobutyryl-CoA) (mitochondria) | H2O + 2-Methylprop-2-enoyl-CoA → (S)-3-Hydroxyisobutyryl-CoA | cytosol | 4.2.1.17 | - | -
2 Methylprop 2 enoyl CoA  2 Methylbut 2 enoyl CoA | H2O + Trans-2-Methylbut-2-enoyl-CoA ⇌ (S)-3-Hydroxy-2-methylbutyryl-CoA | cytosol | 4.2.1.17 | WP_020336011.1 | -
3 hydroxyacyl CoA dehydrogenase  2 Methylacetoacetyl CoA | NAD+ + (S)-3-Hydroxy-2-methylbutyryl-CoA ⇌ H+ + NADH + 2-Methyl-3-acetoacetyl-CoA | cytosol | 1.1.1.35 | - | -
2-Methylacetyl-CoA thiolase | CoA + 2-Methyl-3-acetoacetyl-CoA → Acetyl-CoA + Propanoyl-CoA | cytosol | 2.3.1.9 | WP_031779209.1 | -
2-oxoisovalerate dehydrogenase (acylating; 4-methyl-2-oxopentaoate) | 4-Methyl-2-oxopentanoate + CoA + NAD+ → CO2 + NADH + Isovaleryl-CoA | cytosol | 1.2.1.25 | WP_020334966.1 or (WP_014234327.1 and WP_020336079.1) or (WP_014234327.1 and WP_020334965.1 and WP_020334966.1) | -
2-oxoisovalerate dehydrogenase (acylating; 3-methyl-2-oxobutanoate) | 3-Methyl-2-oxobutanoate + CoA + NAD+ → CO2 + NADH + Isobutyryl-CoA | cytosol | 1.2.1.25 | WP_020334966.1 or (WP_014234327.1 and WP_020336079.1) or (WP_014234327.1 and WP_020334965.1 and WP_020334966.1) | -
2-oxoisovalerate dehydrogenase (acylating; 3-methyl-2-oxopentanoate) | (S)-3-Methyl-2-oxopentanoate + CoA + NAD+ → CO2 + NADH + 2-Methylbutanoyl-CoA | cytosol | 1.2.1.25 | WP_020334966.1 or (WP_014234327.1 and WP_020336079.1) or (WP_014234327.1 and WP_020334965.1 and WP_020334966.1) | -